H2ac1
Organism: Mus musculus (translated from human by orthology)
Modification: phosphorylation
Evidence: text mining, prediction, high-throughput screens or automatic expansion of pathway diagrams; not curated as such by hand; the effect may be indirect

Proteins and sites reported downstream:
1. Atm: Ser1987 [REACH; PMID 12956959, 21147465]
2. H2ax: Ser140 [REACH, Sparser; PMID 20703100, 24096489, 26552700, 32034200, 32662743, 33882408, 35251607]
3. Ntrk1: Tyr499 [REACH; PMID 21184737]
4. Smc3: Ser1083 [REACH; PMID 22743550]
5. Trim28: Ser824 [REACH; PMID 21858151]